Dimethylallyl diphosphate biosynthesis in Millerozyma farinosa CBS 7064

Class: Isoprenoid biosynthesis. Proteins placed by automatic annotation (unreviewed entries).

Sub-pathway: dimethylallyl diphosphate from isopentenyl diphosphate
Step 1 of 1: isopentenyl-diphosphate Delta-isomerase (EC 5.3.3.2). Genes: Piso0_002545 (GNLVRS01_PISO0J14331g, G8YCW7), Piso0_002545 (GNLVRS01_PISO0I12504g, G8YFB8)
  isopentenyl diphosphate = dimethylallyl diphosphate [RHEA:23284]
